Organism: Candidatus Methanohalarchaeum thermophilum. Proteins placed by automatic annotation (unreviewed entries).

Sub-pathway: phenylpyruvate from prephenate
Step 1 of 1: prephenate dehydratase (EC 4.2.1.51). Genes: BTN85_1987 (A0A1Q6DSN4)
  prephenate + H(+) = 3-phenylpyruvate + CO2 + H2O [RHEA:21648]

Pathway: L-phenylalanine biosynthesis (amino-acid biosynthesis) in Candidatus Methanohalarchaeum thermophilum.
